1,4-dihydroxy-2-naphthoate biosynthesis in Bacillus salacetis

Class: Quinol/quinone metabolism. Proteins placed by automatic annotation (unreviewed entries).

Sub-pathway: 1,4-dihydroxy-2-naphthoate from chorismate
Step 2 of 7: 2-succinyl-5-enolpyruvyl-6-hydroxy-3-cyclohexene-1-carboxylic-acid synthase (EC 2.2.1.9). Genes: menD (D3H55_06985, A0A3A1R1X1)
  isochorismate + 2-oxoglutarate + H(+) = 5-enolpyruvoyl-6-hydroxy-2-succinyl-cyclohex-3-ene-1-carboxylate + CO2 [RHEA:25593]
Step 3 of 7: 2-succinyl-6-hydroxy-2,4-cyclohexadiene-1-carboxylate synthase (EC 4.2.99.20). Genes: menH (D3H55_06990, A0A3A1R164)
  5-enolpyruvoyl-6-hydroxy-2-succinyl-cyclohex-3-ene-1-carboxylate = (1R,6R)-6-hydroxy-2-succinyl-cyclohexa-2,4-diene-1-carboxylate + pyruvate [RHEA:25597]
Step 4 of 7: o-succinylbenzoate synthase (EC 4.2.1.113). Genes: menC (D3H55_07005, A0A3A1R4D5)
  (1R,6R)-6-hydroxy-2-succinyl-cyclohexa-2,4-diene-1-carboxylate = 2-succinylbenzoate + H2O [RHEA:10196]
Step 5 of 7: o-succinylbenzoate--CoA ligase (EC 6.2.1.26). Genes: menE (D3H55_07000, A0A3A1R659)
  2-succinylbenzoate + ATP + CoA = 2-succinylbenzoyl-CoA + AMP + diphosphate [RHEA:17009]
Step 6 of 7: 1,4-dihydroxy-2-naphthoyl-CoA synthase (EC 4.1.3.36). Genes: menB (D3H55_06995, A0A3A1R1L7)
  2-succinylbenzoyl-CoA + H(+) = 1,4-dihydroxy-2-naphthoyl-CoA + H2O [RHEA:26562]
